Transport in Agromyces flavus CPCC 202695
Subsystem of EMBL GEMs Agromyces flavus CPCC 202695, a genome-scale metabolic model of Agromyces flavus CPCC 202695. It holds 82 reactions and 83 genes.
The model file names no subsystems; reactions are grouped by the subsystem or pathway that their identifiers have in BiGG, VMH, KEGG or MetaCyc, so a group may be only a fragment of its pathway.

1. 2 Phosphoglycolate transport inout via proton symport (2PGLYCt6)
   H+ [extracellular space] + 2-Phosphoglycolate [extracellular space] <-> 2-Phosphoglycolate [cytosol] + H+ [cytosol]

2. 3  AMP transport inout via proton symport (3AMPt6)
   3'-AMP [extracellular space] + H+ [extracellular space] <-> H+ [cytosol] + 3'-AMP [cytosol]

3. 3  CMP transport in via proton symport (3CMPt6)
   3'-cmp [extracellular space] + H+ [extracellular space] <-> H+ [cytosol] + 3'-cmp [cytosol]

4. Guanosine 3  phsophate transport inout via proton symport (3GMPt6)
   3'-GMP [extracellular space] + H+ [extracellular space] <-> H+ [cytosol] + 3'-GMP [cytosol]

5. 3  UMP transport in via proton symport (3UMPt6)
   3'-UMP [extracellular space] + H+ [extracellular space] <-> H+ [cytosol] + 3'-UMP [cytosol]

6. L arabinitol transport via passive diffusion (ABTt_1)
   L Arabinitol [extracellular space] <-> L Arabinitol [cytosol]

7. L-arabinose transport via ABC system (ARBabc), EC 3.6.3.17
   ATP [cytosol] + H2O [cytosol] + L-Arabinose [extracellular space] -> ADP [cytosol] + L-Arabinose [cytosol] + H+ [cytosol] + Phosphate [cytosol]
   Genes: WP_092671813.1 or (WP_092672463.1 and WP_092672466.1 and WP_092672469.1)

8. Calcium efflux  via ABC system (CA2abc1), EC 3.6.3, 3.6.3.8
   ATP [cytosol] + Calcium [cytosol] + H2O [cytosol] -> ADP [cytosol] + H+ [cytosol] + Phosphate [cytosol] + Calcium [extracellular space]
   Genes: WP_092674807.1

9. Cadmium transport out via ABC system (CD2abc1), EC 3.6.3.46
   ATP [cytosol] + Cadmium [cytosol] + H2O [cytosol] -> ADP [cytosol] + H+ [cytosol] + Phosphate [cytosol] + Cadmium [extracellular space]
   Genes: WP_092668690.1

10. Choline sulfate transport in via ABC system (CHOLSabc_1)
   ATP [cytosol] + H2O [cytosol] + Choline sulfate [extracellular space] -> ADP [cytosol] + H+ [cytosol] + Phosphate [cytosol] + Choline sulfate [cytosol]

11. Chloride transport via proton antiport (2:1) (periplasm) (CLt3r_2)
   H+ [cytosol] + 2 Chloride [extracellular space] <-> 2 Chloride [cytosol] + H+ [extracellular space]

12. Cobalt (Co+2) transport via diffusion (extracellular to cytoplasm) (COBALTt5)
   Co2+ [cytosol] <-> Co2+ [extracellular space]
   Genes: WP_092674603.1

13. Cytosine transport in via proton symport (CSNt2)
   Cytosine [extracellular space] + H+ [extracellular space] -> Cytosine [cytosol] + H+ [cytosol]
   Genes: WP_092671848.1 or WP_092674992.1

14. Dodecanoate transport via proton symport (DDCAt2pp)
   Dodecanoate (n-C12:0) [periplasm] + H+ [periplasm] -> Dodecanoate (n-C12:0) [cytosol] + H+ [cytosol]

15. Dextrin transport in via proton symport (DEXTRINt2)
   H+ [extracellular space] + Dextrin [extracellular space] -> H+ [cytosol] + Dextrin [cytosol]

16. Iron (II) transport via ABC system (FE2abc)
   ATP [cytosol] + H2O [cytosol] + Fe2+ [extracellular space] -> ADP [cytosol] + Fe2+ [cytosol] + H+ [cytosol] + Phosphate [cytosol]
   Genes: WP_092669963.1

17. Folate transport via proton simport (FOLt)
   H+ [extracellular space] + Folate [extracellular space] <-> H+ [cytosol] + Folate [cytosol]

18. D-fructose transport via PEP:Pyr PTS (FRUpts)
   Phosphoenolpyruvate [cytosol] + D-Fructose [extracellular space] -> D-Fructose 1-phosphate [cytosol] + Pyruvate [cytosol]
   Genes: WP_092668382.1

19. Fumarate reversible transport via symport (FUMt2r)
   Fumarate [extracellular space] + H+ [extracellular space] <-> Fumarate [cytosol] + H+ [cytosol]
   Genes: WP_092669242.1

20. D-galacturonate transport via proton symport, reversible (GALURt2r)
   D-Galacturonate [extracellular space] + H+ [extracellular space] <-> D-Galacturonate [cytosol] + H+ [cytosol]
   Genes: WP_092675327.1

21. D-glucose transport via ABC system (GLCabc), EC 3.6.3.17
   ATP [cytosol] + H2O [cytosol] + D-Glucose [extracellular space] -> ADP [cytosol] + D-Glucose [cytosol] + H+ [cytosol] + Phosphate [cytosol]
   Genes: WP_092668772.1 and WP_092675164.1 and WP_092676640.1

22. D-gluconate transport via proton symport, reversible (GLCNt2r)
   D-Gluconate [extracellular space] + H+ [extracellular space] <-> D-Gluconate [cytosol] + H+ [cytosol]

23. D-glucuronate transport via proton symport, reversible (GLCURt2r)
   D-Glucuronate [extracellular space] + H+ [extracellular space] <-> D-Glucuronate [cytosol] + H+ [cytosol]
   Genes: WP_092675327.1

24. L-glutamine transport via ABC system (GLNabc), EC 3.6.3.21
   ATP [cytosol] + H2O [cytosol] + L-Glutamine [extracellular space] -> ADP [cytosol] + L-Glutamine [cytosol] + H+ [cytosol] + Phosphate [cytosol]
   Genes: (WP_092672761.1 and WP_092672764.1 and WP_092672767.1) or (WP_092670526.1 and WP_092670528.1 and WP_092670530.1 and WP_092670532.1)

25. L-glutamate transport via ABC system (GLUabc), EC 3.6.3.21
   ATP [cytosol] + H2O [cytosol] + L-Glutamate [extracellular space] -> ADP [cytosol] + L-Glutamate [cytosol] + H+ [cytosol] + Phosphate [cytosol]
   Genes: WP_092674085.1 and WP_092675452.1

26. Glucan transport via ATP transporter (GLUCAN2abc)
   ATP [cytosol] + H2O [cytosol] + Beta-1,3/1,4-glucan (Barley, n=6, Glc beta1->3,4 Glc) [extracellular space] -> ADP [cytosol] + H+ [cytosol] + Phosphate [cytosol] + Beta-1,3/1,4-glucan (Barley, n=6, Glc beta1->3,4 Glc) [cytosol]

27. Glucan transport via ATP transporter (GLUCANabc)
   ATP [cytosol] + H2O [cytosol] + Beta-1,3/1,4-glucan (Barley, n=4, Glc beta1->3,4 Glc) [extracellular space] -> ADP [cytosol] + H+ [cytosol] + Phosphate [cytosol] + Beta-1,3/1,4-glucan (Barley, n=4, Glc beta1->3,4 Glc) [cytosol]

28. Glycine betaine transport via proton symport, reversible (GLYBt2r)
   Glycine betaine [extracellular space] + H+ [extracellular space] <-> Glycine betaine [cytosol] + H+ [cytosol]

29. Glycerol transport via uniport (facilitated diffusion) (GLYCt1)
   Glycerol [extracellular space] -> Glycerol [cytosol]
   Genes: WP_092671312.1

30. Hexadecanoate transport via proton symport (HDCAt2pp)
   H+ [periplasm] + Hexadecanoate (n-C16:0) [periplasm] -> H+ [cytosol] + Hexadecanoate (n-C16:0) [cytosol]
   Genes: WP_092676502.1

31. Hexanesulfonate transport via ABC system (HEXSabc)
   ATP [cytosol] + H2O [cytosol] + Hexanesulfonate [extracellular space] -> ADP [cytosol] + H+ [cytosol] + Phosphate [cytosol] + Hexanesulfonate [cytosol]
   Genes: WP_092668414.1 and WP_092674253.1 and WP_092674534.1

32. L histidine reversible transport via proton symport (HISt2r)
   H+ [extracellular space] + L-Histidine [extracellular space] <-> H+ [cytosol] + L-Histidine [cytosol]
   Genes: WP_092672407.1

33. Inositol transport in via proton symport (INSTt2)
   H+ [extracellular space] + Myo-Inositol [extracellular space] <-> H+ [cytosol] + Myo-Inositol [cytosol]

34. L LACt3 (L_LACt3)
   L-Lactate [cytosol] + H+ [extracellular space] -> H+ [cytosol] + L-Lactate [extracellular space]
   Genes: WP_092675413.1

35. Laminoribiose transport via ABC-transporter (LMN2abc)
   ATP [cytosol] + H2O [cytosol] + Laminaribiose [extracellular space] -> ADP [cytosol] + H+ [cytosol] + Phosphate [cytosol] + Laminaribiose [cytosol]

36. L lysine transport out via proton antiport reversible (LYSt3r)
   L-Lysine [cytosol] + H+ [extracellular space] -> H+ [cytosol] + L-Lysine [extracellular space]
   Genes: WP_092673563.1

37. L malate reversible transport via proton symport (MALt2r)
   H+ [extracellular space] + L-Malate [extracellular space] <-> H+ [cytosol] + L-Malate [cytosol]
   Genes: WP_092669242.1

38. Maltose transport via ABC system (MALTabc), EC 3.6.3.19
   ATP [cytosol] + H2O [cytosol] + Maltose [extracellular space] -> ADP [cytosol] + H+ [cytosol] + Maltose [cytosol] + Phosphate [cytosol]
   Genes: (WP_092668772.1 and WP_092675164.1 and WP_092676640.1) or (WP_092669320.1 and WP_092673410.1 and WP_092675131.1)

39. MALTHPabc
   ATP [cytosol] + H2O [cytosol] + Maltoheptaose [extracellular space] -> ADP [cytosol] + H+ [cytosol] + Maltoheptaose [cytosol] + Phosphate [cytosol]
   Genes: WP_092668772.1 and WP_092675164.1 and WP_092676640.1

40. Mannotetraose transport via ABC transporter (MANTTRabc)
   ATP [cytosol] + H2O [cytosol] + Mannotetraose [extracellular space] -> ADP [cytosol] + H+ [cytosol] + Phosphate [cytosol] + Mannotetraose [cytosol]

41. L-methionine transport via ABC system (METabc)
   ATP [cytosol] + H2O [cytosol] + L-Methionine [extracellular space] -> ADP [cytosol] + H+ [cytosol] + L-Methionine [cytosol] + Phosphate [cytosol]
   Genes: WP_092668960.1 and WP_092668962.1 and WP_092668964.1

42. Magnesium transport in/out via permease (no H+) (MGt5)
   Magnesium [extracellular space] -> Magnesium [cytosol]
   Genes: WP_092669187.1 or WP_092674603.1

43. Mannitol transport via PEP:Pyr PTS (MNLpts)
   Phosphoenolpyruvate [cytosol] + D-Mannitol [extracellular space] -> D-Mannitol 1-phosphate [cytosol] + Pyruvate [cytosol]
   Genes: WP_092668565.1 and WP_092668567.1

44. Manganese transport in via proton symport (MNt2)
   H+ [extracellular space] + Mn2+ [extracellular space] -> H+ [cytosol] + Mn2+ [cytosol]
   Genes: WP_092673797.1 or WP_092674594.1

45. Methanesulfonate transport via ABC system (MSO3abc)
   ATP [cytosol] + H2O [cytosol] + Methanesulfonate [extracellular space] -> ADP [cytosol] + H+ [cytosol] + Methanesulfonate [cytosol] + Phosphate [cytosol]
   Genes: WP_092668414.1 and WP_092674253.1 and WP_092674534.1

46. Sodium proton antiporter (H:NA is 2) (NAt3_2)
   Sodium [cytosol] + 2 H+ [extracellular space] -> 2 H+ [cytosol] + Sodium [extracellular space]
   Genes: WP_092672317.1

47. O-antigen unit (O5) translocase (OAO5t3pp)
   H+ [periplasm] + Undecaprenyl diphosphate galactose-rhamnose-mannose-abequose-acetyl [cytosol] -> H+ [cytosol] + Undecaprenyl diphosphate galactose-rhamnose-mannose-abequose-acetyl [periplasm]

48. O-antigen unit (O5) translocase (OAO5t3ex)
   Undecaprenyl diphosphate galactose-rhamnose-mannose-abequose-acetyl [periplasm] -> Undecaprenyl diphosphate galactose-rhamnose-mannose-abequose-acetyl [extracellular space]

49. Octadecanoate transport via proton symport (OCDCAt2)
   H+ [extracellular space] + Octadecanoate (n-C18:0) [extracellular space] -> H+ [cytosol] + Octadecanoate (n-C18:0) [cytosol]

50. Octadecanoate transport via proton symport (OCDCAt2pp)
   H+ [periplasm] + Octadecanoate (n-C18:0) [periplasm] -> H+ [cytosol] + Octadecanoate (n-C18:0) [cytosol]

51. Octadecenoate transport via proton symport (OCDCEAt2pp)
   H+ [periplasm] + Octadecenoate (n-C18:1) [periplasm] -> H+ [cytosol] + Octadecenoate (n-C18:1) [cytosol]

52. Phosphate transport via ABC system (PIabc), EC 3.6.3.27
   ATP [cytosol] + H2O [cytosol] + Phosphate [extracellular space] -> ADP [cytosol] + H+ [cytosol] + 2 Phosphate [cytosol]
   Genes: WP_092668734.1

53. Putrescine transport via ABC system (PTRCabc), EC 3.6.3.31
   ATP [cytosol] + H2O [cytosol] + Putrescine [extracellular space] -> ADP [cytosol] + H+ [cytosol] + Phosphate [cytosol] + Putrescine [cytosol]
   Genes: (WP_092670858.1 and WP_092672716.1 and WP_092675884.1 and WP_092676240.1) or (WP_092672713.1 and WP_092675881.1 and WP_092676237.1 and WP_092676240.1) or (WP_092674279.1 and WP_092674282.1 and WP_092674285.1 and WP_092674287.1)

54. Agmatine/putrescine antiporter (periplasm) (AGMPTRCtpp)
   Putrescine [cytosol] + Agmatine [periplasm] <-> Agmatine [cytosol] + Putrescine [periplasm]

55. Raffinose transport in via proton symport (RAFFINt2)
   H+ [extracellular space] + Raffinose [extracellular space] -> H+ [cytosol] + Raffinose [cytosol]

56. D-ribose transport via ABC system (RIBabc), EC 3.6.3.17
   ATP [cytosol] + H2O [cytosol] + D-Ribose [extracellular space] -> ADP [cytosol] + H+ [cytosol] + Phosphate [cytosol] + D-Ribose [cytosol]
   Genes: (WP_092668772.1 and WP_092675164.1 and WP_092676640.1) or (WP_092672531.1 and WP_092672534.1 and WP_092672537.1 and WP_092672540.1)

57. L-serine transport via ABC system (periplasm) (SERabcpp)
   ATP [cytosol] + H2O [cytosol] + L-Serine [periplasm] -> ADP [cytosol] + H+ [cytosol] + Phosphate [cytosol] + L-Serine [cytosol]
   Genes: WP_092668615.1 and WP_092668617.1 and WP_092668619.1 and WP_092675385.1 and WP_092675388.1

58. SKMt2
   H+ [extracellular space] + Shikimate [extracellular space] <-> H+ [cytosol] + Shikimate [cytosol]
   Genes: WP_092672314.1

59. Sulfate transport in via proton symport (SO4t2)
   H+ [extracellular space] + Sulfate [extracellular space] -> H+ [cytosol] + Sulfate [cytosol]
   Genes: WP_092675767.1

60. Spermidine transport via ABC system (SPMDabc), EC 3.6.3.31
   ATP [cytosol] + H2O [cytosol] + Spermidine [extracellular space] -> ADP [cytosol] + H+ [cytosol] + Phosphate [cytosol] + Spermidine [cytosol]
   Genes: (WP_092670858.1 and WP_092672716.1 and WP_092675884.1 and WP_092676240.1) or (WP_092672713.1 and WP_092675881.1 and WP_092676237.1 and WP_092676240.1) or (WP_092674279.1 and WP_092674282.1 and WP_092674285.1 and WP_092674287.1)

61. Sulfur diffusion (St)
   Sulfur [extracellular space] <-> Sulfur [cytosol]
   Genes: none (spontaneous)

62. Sulfate transport via ABC system (SULabc), EC 3.6.3.25
   ATP [cytosol] + H2O [cytosol] + Sulfate [extracellular space] -> ADP [cytosol] + H+ [cytosol] + Phosphate [cytosol] + Sulfate [cytosol]
   Genes: WP_092674061.1

63. Taurine transport via ABC system (TAURabc), EC 3.6.3.36
   ATP [cytosol] + H2O [cytosol] + Taurine [extracellular space] -> ADP [cytosol] + H+ [cytosol] + Phosphate [cytosol] + Taurine [cytosol]
   Genes: WP_092668414.1 and WP_092674253.1 and WP_092674534.1

64. Thymine transport inout via proton symport (THMt6)
   H+ [extracellular space] + Thymine [extracellular space] <-> H+ [cytosol] + Thymine [cytosol]

65. Trehalose  transport via ABC system (TREabc)
   ATP [cytosol] + H2O [cytosol] + Trehalose [extracellular space] -> ADP [cytosol] + H+ [cytosol] + Phosphate [cytosol] + Trehalose [cytosol]
   Genes: WP_092668772.1 and WP_092675164.1 and WP_092676640.1

66. Thiosulfate transport via ABC system (TSULabc), EC 3.6.3.25
   ATP [cytosol] + H2O [cytosol] + Thiosulfate [extracellular space] -> ADP [cytosol] + H+ [cytosol] + Phosphate [cytosol] + Thiosulfate [cytosol]
   Genes: WP_092674061.1

67. Tetradecanoate transport via proton symport (TTDCAt2pp)
   H+ [periplasm] + Tetradecanoate (n-C14:0) [periplasm] -> H+ [cytosol] + Tetradecanoate (n-C14:0) [cytosol]

68. Uracil transport in via proton symport (URAt2)
   H+ [extracellular space] + Uracil [extracellular space] -> H+ [cytosol] + Uracil [cytosol]
   Genes: WP_092670740.1

69. Xylotriose ABC transport (XYL3abc)
   ATP [cytosol] + H2O [cytosol] + Xylotriose [extracellular space] -> ADP [cytosol] + H+ [cytosol] + Phosphate [cytosol] + Xylotriose [cytosol]

70. D-xylose transport via ABC system (XYLabc)
   ATP [cytosol] + H2O [cytosol] + D-Xylose [extracellular space] -> ADP [cytosol] + H+ [cytosol] + Phosphate [cytosol] + D-Xylose [cytosol]
   Genes: (WP_092668772.1 and WP_092675164.1 and WP_092676640.1) or (WP_092672564.1 and WP_092672567.1 and WP_092676205.1)

71. Oligo-xylan ABC transport (XYLANabc)
   ATP [cytosol] + H2O [cytosol] + Xylan (4 backbone units, 1 glcur side chain) [extracellular space] -> ADP [cytosol] + H+ [cytosol] + Phosphate [cytosol] + Xylan (4 backbone units, 1 glcur side chain) [cytosol]

72. Xylobiose ABC transport (XYLBabc)
   ATP [cytosol] + H2O [cytosol] + Xylobiose [extracellular space] -> ADP [cytosol] + H+ [cytosol] + Phosphate [cytosol] + Xylobiose [cytosol]

73. Cadminum transport out via antiport (CD2t4)
   Cadmium [cytosol] + H+ [extracellular space] + Potassium [extracellular space] -> H+ [cytosol] + Potassium [cytosol] + Cadmium [extracellular space]
   Genes: WP_092675543.1

74. NAKtr
   Potassium [cytosol] + Sodium [extracellular space] -> Sodium [cytosol] + Potassium [extracellular space]
   Genes: WP_092668868.1

75. Potassium ABC transporter (Kabc), EC 3.6.3.12
   ATP [cytosol] + H2O [cytosol] + Potassium [extracellular space] -> ADP [cytosol] + H+ [cytosol] + Potassium [cytosol] + Phosphate [cytosol]
   Genes: WP_092674120.1 and WP_092674123.1 and WP_092674126.1

76. Potassium transport via uniport (facilitated diffusion) (Kt1)
   Potassium [extracellular space] -> Potassium [cytosol]
   Genes: WP_092672340.1

77. Zinc transport out via antiport (ZN2t4)
   Zinc [cytosol] + H+ [extracellular space] + Potassium [extracellular space] -> H+ [cytosol] + Potassium [cytosol] + Zinc [extracellular space]
   Genes: WP_092675543.1

78. Citrate transport in via Zn complex (CITt15)
   Citrate [extracellular space] + H+ [extracellular space] + Zinc [extracellular space] -> Citrate [cytosol] + H+ [cytosol] + Zinc [cytosol]

79. Copper transport via ABC system (Cuabc), EC 3.6.3.4
   ATP [cytosol] + H2O [cytosol] + Cu2+ [extracellular space] -> ADP [cytosol] + Cu2+ [cytosol] + H+ [cytosol] + Phosphate [cytosol]
   Genes: WP_092674676.1

80. Copper export via ATPase (Cut1), EC 3.6.3.4
   ATP [cytosol] + Cu2+ [cytosol] + H2O [cytosol] -> ADP [cytosol] + H+ [cytosol] + Phosphate [cytosol] + Cu2+ [extracellular space]
   Genes: WP_092674676.1 or WP_092674805.1

81. Nitrite transport in via proton symport, reversible (NO2t2r)
   H+ [extracellular space] + Nitrite [extracellular space] <-> H+ [cytosol] + Nitrite [cytosol]
   Genes: WP_092669568.1

82. Nitrate transport in via nitrite antiport (NO3t7)
   Nitrite [cytosol] + Nitrate [extracellular space] -> Nitrate [cytosol] + Nitrite [extracellular space]
   Genes: WP_092669568.1 or WP_092672355.1

Genes: WP_092671813.1, WP_092672463.1, WP_092672466.1, WP_092672469.1, WP_092674807.1, WP_092668690.1, WP_092675543.1, WP_092674603.1, WP_092671848.1, WP_092674992.1, WP_092674676.1, WP_092674805.1, WP_092669963.1, WP_092668382.1, WP_092669242.1, WP_092675327.1, WP_092668772.1, WP_092675164.1, WP_092676640.1, WP_092672761.1, WP_092672764.1, WP_092672767.1, WP_092670526.1, WP_092670528.1, WP_092670530.1, WP_092670532.1, WP_092674085.1, WP_092675452.1, WP_092671312.1, WP_092676502.1, WP_092668414.1, WP_092674253.1, WP_092674534.1, WP_092672407.1, WP_092674120.1, WP_092674123.1, WP_092674126.1, WP_092672340.1, WP_092675413.1, WP_092673563.1, WP_092669320.1, WP_092673410.1, WP_092675131.1, WP_092668960.1, WP_092668962.1, WP_092668964.1, WP_092669187.1, WP_092668565.1, WP_092668567.1, WP_092673797.1, WP_092674594.1, WP_092668868.1, WP_092672317.1, WP_092669568.1, WP_092672355.1, WP_092668734.1, WP_092670858.1, WP_092672716.1, WP_092675884.1, WP_092676240.1, WP_092672713.1, WP_092675881.1, WP_092676237.1, WP_092674279.1, WP_092674282.1, WP_092674285.1, WP_092674287.1, WP_092672531.1, WP_092672534.1, WP_092672537.1, WP_092672540.1, WP_092668615.1, WP_092668617.1, WP_092668619.1, WP_092675385.1, WP_092675388.1, WP_092672314.1, WP_092675767.1, WP_092674061.1, WP_092670740.1, WP_092672564.1, WP_092672567.1, WP_092676205.1